One subsystem of EMBL GEMs Lactobacillus ceti DSM 22408, a genome-scale metabolic model of Lactobacillus ceti DSM 22408: 18 reactions and 1 gene.
The model file names no subsystems; reactions are grouped by the subsystem or pathway that their identifiers have in BiGG, VMH, KEGG or MetaCyc, so a group may be only a fragment of its pathway.

1. 3-deoxy -D-manno-octulosonic -acid 8-phosphate synthase, EC 2.5.1.55
   D-Arabinose 5-phosphate + H2O + Phosphoenolpyruvate → 3-Deoxy-D-manno-octulosonate 8-phosphate + Phosphate  (cytosol)

2. 3-deoxy-manno-octulosonate-8-phosphatase, EC 3.1.3.45
   H2O + 3-Deoxy-D-manno-octulosonate 8-phosphate → 3-Deoxy-D-manno-2-octulosonate + Phosphate  (cytosol)

3. Galactosyltransferase LPS O antigen biosynthesis
   Undecaprenyl phosphate + UDPgalactose → UMP + Undecaprenyl-diphosphate-galactose  (cytosol)

4. Rhamnosyl transferase LPS O antigen biosynthesis
   DTDP-L-rhamnose + Undecaprenyl-diphosphate-galactose → DTDP + H+ + Undecaprenyl-diphosphate-galactose-rhamnose  (cytosol)

5. Mannosyl transferase LPS O antigen biosynthesis
   GDP-D-mannose + Undecaprenyl-diphosphate-galactose-rhamnose → GDP + H+ + Undecaprenyl-diphosphate-galactose-rhamnose-mannose  (cytosol)

6. Abequosyl transferase LPS O antigen biosynthesis
   Undecaprenyl-diphosphate-galactose-rhamnose-mannose + CDP-abequose → CDP + H+ + Undecaprenyl diphosphate galactose-rhamnose-mannose-abequose  (cytosol)

7. UDP-N-acetylglucosamine acyltransferase, EC 2.3.1.129
   (R)-3-Hydroxytetradecanoyl-[acyl-carrier protein] + UDP-N-acetyl-D-glucosamine ⇌ Acyl carrier protein + UDP-3-O-(3-hydroxytetradecanoyl)-N-acetylglucosamine  (cytosol)

8. UDP-3-O-acetylglucosamine deacetylase, EC 3.5.1.108
   H2O + UDP-3-O-(3-hydroxytetradecanoyl)-N-acetylglucosamine → Acetate + UDP-3-O-(3-hydroxytetradecanoyl)-D-glucosamine  (cytosol)

9. UDP-3-O-(3-hydroxymyristoyl)glucosamine acyltransferase, EC 2.3.1.191
   (R)-3-Hydroxytetradecanoyl-[acyl-carrier protein] + UDP-3-O-(3-hydroxytetradecanoyl)-D-glucosamine → Acyl carrier protein + H+ + UDP-2,3-bis(3-hydroxytetradecanoyl)glucosamine  (cytosol)

10. Lipid A disaccaride synthase, EC 2.4.1.182
   2,3-Bis(3-hydroxytetradecanoyl)-beta-D-glucosaminyl 1-phosphate + UDP-2,3-bis(3-hydroxytetradecanoyl)glucosamine → H+ + Lipid A Disaccharide + UDP  (cytosol)

11. Tetraacyldisaccharide 4'kinase, EC 2.7.1.130
   ATP + Lipid A Disaccharide → ADP + H+ + 2,3,2'3'-Tetrakis(beta-hydroxymyristoyl)-D-glucosaminyl-1,6-beta-D-glucosamine 1,4'-bisphosphate  (cytosol)

12. 3-deoxy-D-manno-octulosonic acid transferase, EC 2.4.99.12
   CMP-3-deoxy-D-manno-octulosonate + 2,3,2'3'-Tetrakis(beta-hydroxymyristoyl)-D-glucosaminyl-1,6-beta-D-glucosamine 1,4'-bisphosphate → CMP + H+ + KDO-lipid IV(A)  (cytosol)

13. 3-deoxy-D-manno-octulosonic acid transferase, EC 2.4.99.13
   CMP-3-deoxy-D-manno-octulosonate + KDO-lipid IV(A) → CMP + H+ + KDO(2)-lipid IV(A)  (cytosol)

14. Endotoxin Synthesis (palmitoleoyl ACP)
   Cis-hexadec-9-enoyl-[acyl-carrier protein] (n-C16:1) + KDO(2)-lipid IV(A) → Acyl carrier protein + KDO(2)-lipid IV(A) with palmitoleoyl  (cytosol)

15. Endotoxin Synthesis (myristoyl transferase)
   KDO(2)-lipid IV(A) with palmitoleoyl + Myristoyl-ACP (n-C14:0ACP) → Acyl carrier protein + Cold adapted KDO(2)-lipid (A)  (cytosol)

16. Lipid (cold) A transport via ABC system (periplasm)
   ATP [cytosol] + H2O [cytosol] + Cold adapted KDO(2)-lipid (A) [cytosol] → ADP [cytosol] + H+ [cytosol] + Phosphate [cytosol] + Cold adapted KDO(2)-lipid (A) [periplasm]
   Genes: WP_027107082.1

17. Cold lipid A transport via vector (periplasm to extracellular)
   Cold adapted KDO(2)-lipid (A) [periplasm] → Cold adapted KDO(2)-lipid (A) [extracellular space]

18. UDP-sugar hydrolase, EC 3.6.1.54
   H2O + UDP-2,3-bis(3-hydroxytetradecanoyl)glucosamine → 2 H+ + 2,3-Bis(3-hydroxytetradecanoyl)-beta-D-glucosaminyl 1-phosphate + UMP  (cytosol)

Subsystem: Lipopolysaccharide Biosynthesis / Recycling